Cadherin signaling - Panicum virgatum (switchgrass)
KEGG pathway pvir04519
Organism: Panicum virgatum (switchgrass) (Eukaryotes > Plants > Monocots > Grass family)
Genes are placed on KEGG's reference pathway by orthology. The organism may not use every step.

## Interactions and regulation (reference wiring, genes placed by orthology)
The complex of 120657716 [C3ORF10] + 120677659 [NCKAP1] + 120647331 [CYFIP]/120692818 [CYFIP] activates 120644694 [ARPC5] group (120644694 [ARPC5], 120656317 [ACTR3], 120642454 [ARPC2], 120673190 [ARPC2]).
The complex of 120657716 [C3ORF10] + 120677659 [NCKAP1] + 120647331 [CYFIP]/120692818 [CYFIP] activates 120644694 [ARPC5] group.

## Genes
120649146: shaggy-related protein kinase kappa-like [K03083; EC 2.7.11.26]
120691605: shaggy-related protein kinase kappa-like [K03083; EC 2.7.11.26]
120664042: mitogen-activated protein kinase kinase 1-like [K04368; EC 2.7.12.2]
120673684: mitogen-activated protein kinase kinase 1-like [K04368; EC 2.7.12.2]
120697241: mitogen-activated protein kinase kinase 1 [K04368; EC 2.7.12.2]
120707877: mitogen-activated protein kinase kinase 1-like [K04368; EC 2.7.12.2]
120697072: rac-like GTP-binding protein 1 [K04392]
120699755: rac-like GTP-binding protein 7 [K04392]
120703044: rac-like GTP-binding protein 4 isoform X1 [K04392]
120643686: probable histone acetyltransferase HAC-like 1 [K04498; EC 2.3.1.48]
120654604: probable histone acetyltransferase HAC-like 1 isoform X1 [K04498; EC 2.3.1.48]
120668730: probable histone acetyltransferase HAC-like 1 isoform X1 [K04498; EC 2.3.1.48]
120669559: probable histone acetyltransferase HAC-like 3 [K04498; EC 2.3.1.48]
120676665: probable histone acetyltransferase HAC-like 3 isoform X1 [K04498; EC 2.3.1.48]
120703222: probable histone acetyltransferase HAC-like 3 isoform X1 [K04498; EC 2.3.1.48]
120704416: probable histone acetyltransferase HAC-like 1 isoform X1 [K04498; EC 2.3.1.48]
120708964: probable histone acetyltransferase HAC-like 3 isoform X1 [K04498; EC 2.3.1.48]
120650396: presenilin-like protein At2g29900 [K04505; EC 3.4.23.-]
120673501: presenilin-like protein At1g08700 [K04505; EC 3.4.23.-]
120706543: presenilin-like protein At1g08700 [K04505; EC 3.4.23.-]
120647331: protein PIR-like [K05749]
120692818: protein PIR-like [K05749]
120677659: probable protein NAP1 [K05750]
120657716: protein BRICK1-like [K05752]
120644694: actin-related protein 2/3 complex subunit 5A-like [K05754]
120642454: actin-related protein 2/3 complex subunit 2B-like isoform X1 [K05758]
120673190: actin-related protein 2/3 complex subunit 2A-like [K05758]
120646870: serine/threonine-protein phosphatase PP1-like [K06269; EC 3.1.3.16]
120657642: serine/threonine-protein phosphatase PP1 [K06269; EC 3.1.3.16]
120667239: serine/threonine-protein phosphatase PP1-like [K06269; EC 3.1.3.16]
120670075: serine/threonine-protein phosphatase PP1-like [K06269; EC 3.1.3.16]
120672321: serine/threonine-protein phosphatase PP1-like [K06269; EC 3.1.3.16]
120678599: serine/threonine-protein phosphatase PP1-like [K06269; EC 3.1.3.16]
120680271: serine/threonine-protein phosphatase PP1-like [K06269; EC 3.1.3.16]
120686629: serine/threonine-protein phosphatase PP1-like [K06269; EC 3.1.3.16]
120697479: serine/threonine-protein phosphatase PP1-like [K06269; EC 3.1.3.16]
120702717: serine/threonine-protein phosphatase PP1 [K06269; EC 3.1.3.16]
120706867: serine/threonine-protein phosphatase PP1-like [K06269; EC 3.1.3.16]
120651135: MOB kinase activator-like 1A [K06685]
120678955: MOB kinase activator-like 1A isoform X1 [K06685]
120689190: MOB kinase activator-like 1A [K06685]
120693058: MOB kinase activator-like 1A isoform X1 [K06685]
120656317: actin-related protein 3 [K18584]
120666755: putative disease resistance protein RGA1 [K19613]
